L-phenylalanine biosynthesis in Alitibacter langaaensis DSM 22999

Class: Amino-acid biosynthesis. Proteins placed by automatic annotation (unreviewed entries).

Sub-pathway: phenylpyruvate from prephenate
Step 1 of 1: prephenate dehydratase (EC 4.2.1.51); chorismate mutase (EC 5.4.99.5). Genes: C8D76_101113 (A0A2U0TGN6)
  prephenate + H(+) = 3-phenylpyruvate + CO2 + H2O [RHEA:21648]
  chorismate = prephenate [RHEA:13897]
